Organism: Cohaesibacter ES.047, genome GCF_900215505.1 (Alphaproteobacteria); 8 of 12 orthologous groups of one pathway present.

- ribA, GTP cyclohydrolase II (COG0807; EC 3.5.4.25): CPH65_RS13800 (WP_096174043.1, 367 aa)
  GTP + 4 H2O = 2,5-diamino-6-hydroxy-4-(5-phosphoribosylamino)-pyrimidine + formate + 2 phosphate + 3 H(+)
- ArfB, 2-amino-5-formylamino-6-ribosylaminopyrimidin-4-one 5'-monophosphate deformylase (COG1402; EC 3.5.1.102): CPH65_RS00350 (WP_096171622.1, 263 aa), CPH65_RS05535 (WP_197703963.1, 263 aa), CPH65_RS19375 (WP_096175373.1, 273 aa)
  2-amino-5-formylamino-6-(5-phospho-D-ribosylamino)pyrimidin-4(3H)-one + H2O = 2,5-diamino-6-(1-D-ribosylamino)pyrimidin-4(3H)-one 5'-phosphate + formate + H(+)
- RibD1, Diaminohydroxyphosphoribosylaminopyrimidine deaminase (COG0117; EC 3.5.4.26): CPH65_RS16750 (WP_157747753.1, 384 aa)
  2,5-diamino-6-hydroxy-4-(5-phosphoribosylamino)-pyrimidine + H2O + H(+) = 5-amino-6-(5-phospho-D-ribosylamino)uracil + NH4(+)
- RibD2, 5-amino-6-(5-phosphoribosylamino)uracil reductase (COG1985; EC 1.1.1.193): CPH65_RS16750 (WP_157747753.1, 384 aa)
  5-amino-6-(5-phospho-D-ribitylamino)uracil + NADP(+) = 5-amino-6-(5-phospho-D-ribosylamino)uracil + NADPH + H(+)
- RibB, 3,4-dihydroxy-2-butanone 4-phosphate synthase (COG0108; EC 4.1.99.12): CPH65_RS13800 (WP_096174043.1, 367 aa)
  D-ribulose 5-phosphate = (2S)-2-hydroxy-3-oxobutyl phosphate + formate + H(+)
- RibE, 6,7-dimethyl-8-ribityllumazine synthase (COG0054; EC 2.5.1.78): CPH65_RS16760 (WP_096174927.1, 152 aa)
  (2S)-2-hydroxy-3-oxobutyl phosphate + 5-amino-6-(D-ribitylamino)uracil = 6,7-dimethyl-8-(1-D-ribityl)lumazine + phosphate + 2 H2O + H(+)
- RibC, Riboflavin synthase (COG0307; EC 2.5.1.9): CPH65_RS16755 (WP_096174926.1, 203 aa)
  2 6,7-dimethyl-8-(1-D-ribityl)lumazine + H(+) = 5-amino-6-(D-ribitylamino)uracil + riboflavin
- RibF1, FAD synthase (COG0196; EC 2.7.7.2): CPH65_RS13485 (WP_244574401.1, 343 aa)
  FMN + ATP + H(+) = FAD + diphosphate
Not found in this genome: gch3 (COG2429), RibCA (COG1731), RifK (COG1339), RibL (COG0615)

Pathway or system: Riboflavin/FAD biosynthesis.
